Gut microbiome atlas model msp_0423: Phenylalanine metabolism
Organism: unclassified Oscillibacter (metagenomic species pangenome msp_0423)
9 reactions.
The model file names no subsystems; reactions are grouped by the subsystem or pathway that their identifiers have in BiGG, VMH, KEGG or MetaCyc, so a group may be only a fragment of its pathway.

- 2-Oxoglutarate + L-Phenylalanine <-> L-Glutamate + Phenylpyruvate in the cytosol. L-Phenylalanine:2-oxoglutarate aminotransferase (EC 2.6.1.1, 2.6.1.1, 2.6.1.9, 2.6.1.5, 2.6.1.57, 2.6.1.58, 2.6.1.9), no gene assigned.
- O2 + Phenylpyruvate -> CO2 + 2-Hydroxyphenylacetate in the cytosol. Phenylpyruvate:oxygen oxidoreductase (hydroxylating,decarboxylating) (EC 1.13.11.27), no gene assigned.
- Pyruvate + Acetaldehyde <-> 4-Hydroxy-2-oxovalerate in the cytosol. 4-hydroxy-2-oxopentanoate pyruvate-lyase (EC 4.1.3.39), no gene assigned.
- CoA + 3-Oxoadipyl-CoA -> Acetyl-CoA + Succinyl-CoA in the cytosol. Succinyl-CoA:acetyl-CoA C-acyltransferase (EC 2.3.1.16, 2.3.1.174), no gene assigned.
- H2O + Hippurate <-> Glycine + Benzoate in the cytosol. N-Benzoylglycine amidohydrolase (EC 3.5.1.32), no gene assigned.
- S-Adenosyl-L-methionine + Caffeoyl-CoA -> S-Adenosyl-homocysteine + H+ + Feruloyl-CoA in the cytosol. S-Adenosyl-L-methionine:caffeoyl-CoA 3-O-methyltransferase (EC 2.1.1.104), no gene assigned.
- NADH + H+ + (E)-Cinnamate -> NAD + Phenylpropanoate in the cytosol. Phenylpropanoate:NAD+ delta2-oxidoreductase (EC 1.3.1.31), no gene assigned.
- H2O + H+ + 2-Phenylacetamide <-> NH3 + PACT in the cytosol. 2-phenylacetamide amidohydrolase (EC 3.5.1.4), no gene assigned.
- NADH + H+ + 3-Oxoadipyl-CoA -> NAD + (3S)-3-Hydroxyadipyl-CoA in the cytosol. (S)-3-hydroxyacyl-CoA:NAD+ oxidoreductase (EC 1.1.1.35), no gene assigned.